CTP biosynthesis via de novo pathway in Hallella colorans

Class: Pyrimidine metabolism. Proteins placed by automatic annotation (unreviewed entries).

Sub-pathway: UDP from UMP (UMPK route)
Step 1 of 1: UMP kinase (EC 2.7.4.22). Genes: pyrH (C7379_10415, A0A2U0UIK3)
  UMP + ATP = UDP + ADP [RHEA:24400]

Sub-pathway: CTP from UDP
Step 2 of 2: CTP synthase (glutamine hydrolyzing) (EC 6.3.4.2). Genes: pyrG (C7379_10211, A0A2U0ULK4)
  UTP + L-glutamine + ATP + H2O = CTP + L-glutamate + ADP + phosphate + 2 H(+) [RHEA:26426]
  L-glutamine + H2O = L-glutamate + NH4(+) [RHEA:15889]
  UTP + NH4(+) + ATP = CTP + ADP + phosphate + 2 H(+) [RHEA:16597]
